Organism: Tepidicella xavieri. Proteins placed by automatic annotation (unreviewed entries).

Other members. Genes: lspA (DFR43_1282, A0A4R6TZ14), lspA (DFR43_1157, A0A4R6U4I1)

Pathway: lipoprotein biosynthesis (signal peptide cleavage) (protein modification) in Tepidicella xavieri.
